thiamine salvage III

Organism: Marchantia polymorpha
Source: MpolymorphaCyc enzyme list, placed on PMN pathways by enzyme name (computationally predicted pathway/genome database)

Steps:
1. thiamine + ATP => H+ + thiamine diphosphate + AMP (EC 2.7.6.2; THIAMIN-PYROPHOSPHOKINASE-RXN)
   enzyme: thiamine pyrophosphokinase, encoded by Mapoly0084s0007, Mapoly0113s0040

Genes (2): Mapoly0084s0007, Mapoly0113s0040

Identifier: PWY-6898
Synonyms: thiamin salvage III
Pathway class: Thiamine Diphosphate Salvage
Evidence in the reference record: computational
